L-alanine degradation via dehydrogenase pathway in Microbacterium ginsengiterrae

Class: Amino-acid degradation. Proteins placed by automatic annotation (unreviewed entries).

Sub-pathway: NH(3) and pyruvate from L-alanine
Step 1 of 1: alanine dehydrogenase (EC 1.4.1.1). Genes: HD600_002355 (A0A7W9CDY7)
  L-alanine + NAD(+) + H2O = pyruvate + NH4(+) + NADH + H(+) [RHEA:18405]
